# PCDH20
Organism: Homo sapiens
Evidence: text mining, prediction, high-throughput screens or automatic expansion of pathway diagrams; not curated as such by hand
Identifier: Q8N6Y1
Protein name: Protocadherin-20

Text-mined or predicted regulation:
1. Transcription factors without a cited paper, each regulates transcription of PCDH20: CEBPA, CTCF, FOXA1, HNF4A, PRDM14, RUNX1, STAT1, TP53 [PAZAR, DoRothEA confidence D]

Intercellular roles and location: adhesion, cell adhesion, cell surface, extracellular, intracellular, plasma membrane, plasma membrane transmembrane, transmembrane